Protein modification > phosphorylation > CAMK protein kinase superfamily > SNF1-related SnRK1 kinase complex > regulatory subunit beta
Selaginella moellendorffii, MapMan bin assignment (PLAZA 5.0)

Identifier: 18.4.5.1.2
Parent bin: Protein modification > phosphorylation > CAMK protein kinase superfamily > SNF1-related SnRK1 kinase complex

Genes assigned to this bin (1):
- SMO116G0269
